glycolysis IV (plant cytosol)

Organism: Anacardium occidentale
Source: CashewCyc enzyme list, placed on PMN pathways by enzyme name (computationally predicted pathway/genome database)

Reactions in order:
1. ATP + β-D-fructofuranose 6-phosphate => H+ + ADP + β-D-fructofuranose 1,6-bisphosphate (EC 2.7.1.11; 6PFRUCTPHOS-RXN)
   enzyme: 6-phosphofructokinase, encoded by Anaoc.0007s1711, Anaoc.0017s0610, Anaoc.0007s0615, Anaoc.0008s1360, Anaoc.1222s0003, Anaoc.0001s1396, Anaoc.0019s0524, Anaoc.0001s1289, Anaoc.0019s0245, Anaoc.0013s0409, Anaoc.0013s0702, Anaoc.0010s0377, Anaoc.0005s0438, Anaoc.0009s0346
2. β-D-fructofuranose 6-phosphate + diphosphate => H+ + phosphate + β-D-fructofuranose 1,6-bisphosphate (EC 2.7.1.90; 2.7.1.90-RXN)
   enzyme: diphosphate:fructose-6-phosphate 1-phosphotransferase, encoded by Anaoc.0009s0224, Anaoc.0012s0934, Anaoc.1461s0003, Anaoc.0007s1589, Anaoc.0012s0930, Anaoc.0001s0750, Anaoc.0006s0847, Anaoc.0776s0004, Anaoc.0016s0100
3. β-D-fructofuranose 1,6-bisphosphate <=> glycerone phosphate + D-glyceraldehyde 3-phosphate (EC 4.1.2.13; F16ALDOLASE-RXN)
   enzyme: fructose-bisphosphate aldolase, encoded by Anaoc.0020s0364, Anaoc.0736s0004, Anaoc.0811s0002, Anaoc.0003s1624, Anaoc.0001s2700, Anaoc.0003s2054, Anaoc.0001s1062, Anaoc.0001s0714, Anaoc.0011s0027, Anaoc.0683s0003
   follows step 1
4. glycerone phosphate <=> D-glyceraldehyde 3-phosphate (EC 5.3.1.1; TRIOSEPISOMERIZATION-RXN)
   enzyme: triose-phosphate isomerase, encoded by Anaoc.0010s0939, Anaoc.0814s0001, Anaoc.0003s1371, Anaoc.0011s0530, Anaoc.0011s0806, Anaoc.0011s0805, Anaoc.1426s0004, Anaoc.0016s1160, Anaoc.0005s1146
5. D-glyceraldehyde 3-phosphate + phosphate + NAD+ <=> H+ + 3-phospho-D-glyceroyl phosphate + NADH (EC 1.2.1.12; GAPOXNPHOSPHN-RXN)
   enzyme: glyceraldehyde-3-phosphate dehydrogenase, encoded by Anaoc.0014s0855, Anaoc.0010s0029, Anaoc.0014s0709, Anaoc.0014s0856, Anaoc.0012s0956, Anaoc.0003s0293, Anaoc.0002s0773, Anaoc.0006s0449, Anaoc.0006s0594, Anaoc.0018s0071, Anaoc.0004s1703, Anaoc.0674s0003
   follows step 3
6. 3-phospho-D-glyceroyl phosphate + ADP <=> 3-phospho-D-glycerate + ATP (EC 2.7.2.3; PHOSGLYPHOS-RXN)
   enzyme: phosphoglycerate kinase, encoded by Anaoc.0020s0300, Anaoc.0939s0008, Anaoc.0939s0009, Anaoc.0018s0083, Anaoc.0018s0084, Anaoc.0010s0039, Anaoc.0010s0038
7. D-glyceraldehyde 3-phosphate + NADP+ + H2O => 2 H+ + 3-phospho-D-glycerate + NADPH (EC 1.2.1.9; 1.2.1.9-RXN)
   enzyme: NADP-dependent glyceraldehyde-3-phosphate dehydrogenase, encoded by Anaoc.1437s0002, Anaoc.0026s0073, Anaoc.0013s0100, Anaoc.0027s0037, Anaoc.0645s0006
   follows step 4
8. 3-phospho-D-glycerate <=> 2-phospho-D-glycerate (EC 5.4.2.12; 3PGAREARR-RXN)
   enzyme: 2,3-bisphosphoglycerate-independent phosphoglycerate mutase, encoded by Anaoc.0017s0566, Anaoc.1629s0004, Anaoc.0001s0158, Anaoc.0018s0812
   follows step 6
9. 2-phospho-D-glycerate <=> phosphoenolpyruvate + H2O (EC 4.2.1.11; 2PGADEHYDRAT-RXN)
   enzyme: enolase, encoded by Anaoc.0005s0996, Anaoc.0005s0995, Anaoc.0020s0347, Anaoc.1210s0002, Anaoc.1210s0003, Anaoc.0014s1206, Anaoc.1346s0002, Anaoc.0018s0357, Anaoc.0001s0701, Anaoc.0010s0825, Anaoc.0015s0687
10. H+ + phosphoenolpyruvate + ADP => pyruvate + ATP (EC 2.7.1.40; PEPDEPHOS-RXN)
   enzyme: pyruvate kinase, encoded by Anaoc.0010s0559, Anaoc.0845s0001, Anaoc.0020s0352, Anaoc.0020s0351, Anaoc.0008s0379, Anaoc.0008s0967, Anaoc.0684s0006, Anaoc.0003s2149, Anaoc.0002s0016, Anaoc.0001s0688, Anaoc.0006s0018, Anaoc.1068s0003, Anaoc.0018s0132, Anaoc.0018s0176, Anaoc.0011s0136, Anaoc.0004s0780, Anaoc.0010s0112, Anaoc.0004s0203, Anaoc.0010s0074, Anaoc.0010s0079, Anaoc.0016s0689, Anaoc.0074s0014, Anaoc.0010s0077, Anaoc.0005s0889, Anaoc.0005s1835

Genes (106): Anaoc.0007s1711, Anaoc.0017s0610, Anaoc.0007s0615, Anaoc.0008s1360, Anaoc.1222s0003, Anaoc.0001s1396, Anaoc.0019s0524, Anaoc.0001s1289, Anaoc.0019s0245, Anaoc.0013s0409, Anaoc.0013s0702, Anaoc.0010s0377, Anaoc.0005s0438, Anaoc.0009s0346, Anaoc.0009s0224, Anaoc.0012s0934, Anaoc.1461s0003, Anaoc.0007s1589, Anaoc.0012s0930, Anaoc.0001s0750, Anaoc.0006s0847, Anaoc.0776s0004, Anaoc.0016s0100, Anaoc.0020s0364, Anaoc.0736s0004, Anaoc.0811s0002, Anaoc.0003s1624, Anaoc.0001s2700, Anaoc.0003s2054, Anaoc.0001s1062, Anaoc.0001s0714, Anaoc.0011s0027, Anaoc.0683s0003, Anaoc.0010s0939, Anaoc.0814s0001, Anaoc.0003s1371, Anaoc.0011s0530, Anaoc.0011s0806, Anaoc.0011s0805, Anaoc.1426s0004, Anaoc.0016s1160, Anaoc.0005s1146, Anaoc.0014s0855, Anaoc.0010s0029, Anaoc.0014s0709, Anaoc.0014s0856, Anaoc.0012s0956, Anaoc.0003s0293, Anaoc.0002s0773, Anaoc.0006s0449, Anaoc.0006s0594, Anaoc.0018s0071, Anaoc.0004s1703, Anaoc.0674s0003, Anaoc.0020s0300, Anaoc.0939s0008, Anaoc.0939s0009, Anaoc.0018s0083, Anaoc.0018s0084, Anaoc.0010s0039, Anaoc.0010s0038, Anaoc.1437s0002, Anaoc.0026s0073, Anaoc.0013s0100, Anaoc.0027s0037, Anaoc.0645s0006, Anaoc.0017s0566, Anaoc.1629s0004, Anaoc.0001s0158, Anaoc.0018s0812, Anaoc.0005s0996, Anaoc.0005s0995, Anaoc.0020s0347, Anaoc.1210s0002, Anaoc.1210s0003, Anaoc.0014s1206, Anaoc.1346s0002, Anaoc.0018s0357, Anaoc.0001s0701, Anaoc.0010s0825, Anaoc.0015s0687, Anaoc.0010s0559, Anaoc.0845s0001, Anaoc.0020s0352, Anaoc.0020s0351, Anaoc.0008s0379, Anaoc.0008s0967, Anaoc.0684s0006, Anaoc.0003s2149, Anaoc.0002s0016, Anaoc.0001s0688, Anaoc.0006s0018, Anaoc.1068s0003, Anaoc.0018s0132, Anaoc.0018s0176, Anaoc.0011s0136, Anaoc.0004s0780, Anaoc.0010s0112, Anaoc.0004s0203, Anaoc.0010s0074, Anaoc.0010s0079, Anaoc.0016s0689, Anaoc.0074s0014, Anaoc.0010s0077, Anaoc.0005s0889, Anaoc.0005s1835

Identifier: PWY-1042
Synonyms: glycolysis 4
Pathway class: Glycolysis
Part of: superpathway of cytosolic glycolysis (plants), pyruvate dehydrogenase and TCA cycle
Linked pathways: β-D-fructofuranose 6-phosphate -> sucrose degradation III (sucrose invertase)
Evidence in the reference record: computational

Summary (from the reference record of this pathway):
General Background Glycolysis, which was first studied as a pathway for the utilization of glucose, is one of the components of central metabolism, the other two being the pentose phosphate pathway and the TCA cycle II (plants and fungi). As such, its functioning is essential under all conditions of growth because it produces six (β-D-glucose 6-phosphate, β-D-fructofuranose 6-phosphate, glycerone phosphate, 3-phospho-D-glycerate, phosphoenolpyruvate, and pyruvate) of the 13 precursor metabolites that are the starting materials for the biosynthesis of building blocks for macromolecules and other needed small molecules. Glycolysis can be found, if at least in part, in all organisms. Glycolysis has evolved as a catabolic anaerobic pathway that fulfills two essential functions: i) it oxidizes hexoses to generate ATP, reductants and pyruvate, and ii) it is an amphibolic pathway (pathway that involves both catabolism and anabolism) because it can reversibly produce hexoses from various low-molecular weight molecules. Because various degradation pathways feed into glycolysis at many different points, glycolysis or portions of it run in the forward or reverse direction, depending on the carbon source being utilized, in order to satisfy the cell's need for precursor metabolites. This switching of direction is possible because all but two of the enzymatic reactions comprising glycolysis are reversible, and the conversions catalyzed by the two exceptions are rendered functionally reversible by other enzymes (fructose-1,6-bisphosphatase I and phosphoenolpyruvate synthetase) that catalyze different irreversible reactions flowing in the opposite direction. About This Pathway In plants, glycolysis is the predominant pathway fueling respiration (see TCA cycle I (prokaryotic)) because, unlike animal mitochondria, plant mitochondria rarely respire fatty acids. In plants, this pathway occurs in two different subcellular locations: the cytosol and plastids, which are the sites of sucrose degradation III (sucrose invertase) and starch degradation I, respectively. Whereas the plastidic glycolysis pathway (see glycolysis I (from glucose 6-phosphate)) is identical to the conventional microbial glycolysis, the cytosolic pathway (i.e. this pathway) is slightly modified. These pathways can interact with one another though the action of highly selective transporters present in the inner plastid envelope. In chloroplasts in the dark, as well as in plastids of non-photosynthetic tissues, the primary function of glycolysis I (from glucose 6-phosphate) is the degradation of starch to generate carbon skeletons, reductants and ATP for anabolic pathways such as that of fatty acid biosynthesis initiation I via pyruvate decarboxylation to acetyl CoA. In the cytosol, the same products are generated from the degradation of sucrose. In the cytosol, there are two alternative reactions to the plastidic pathway: EC 2.7.1.90 and EC 1.2.1.9. The former represents an alternative to EC 2.7.1.11; this reaction utilizes diphosphate rather than ATP to convert β-D-fructofuranose 6-phosphate to β-D-fructofuranose 1,6-bisphosphate. The plant cytosol lacks soluble inorganic alkaline pyrophosphatases (PPiases) and, consequently, contains higher concentrations of diphosphate (up to 0.3 mM ). It has been proposed that the utilization of pyrophosphate rather than that of ATP in glycolysis is favored under nutritional Pi deprivation or oxygen deficiency [PMID 15012287]. The latter reaction, EC 1.2.1.9, provides a bypass between D-glyceraldehyde 3-phosphate and 3-phospho-D-glycerate, which allows for their conversion without phosphorylation by a non-phosphorylating glyceraldehyde 3-P dehydrogenase [PMID 15012287, 16927206]. This reaction produces NADPH but not ATP.
